16bestgem Saccharina latissima FEMALE: NAD(P)/NADPH interconversion
Organism: Saccharina latissima
4 reactions and 47 genes.

1. ATP:NAD+ 2'-phosphotransferase (NAD-KIN-RXN)
   NAD+ + ATP → H+ + NADP+ + ADP  (cytosol)
   Genes: (S_latissima_F_contig1178_1403_1) or (S_latissima_F_contig274_8543_1) or (S_latissima_F_contig850_16389_1) or (S_latissima_F_contig713_14990_1) or (S_latissima_F_contig337_10054_1 and S_latissima_F_contig337_10053_1) or (S_latissima_F_contig783_15719_1) or (S_latissima_F_contig198_5837_1) or (S_latissima_F_contig256_8033_1) or (S_latissima_F_contig40_11115_1)

2. NADH dehydrogenase (ubiquinone) (NADH-DEHYDROG-A-RXN)
   NADH [cytosol] + a ubiquinone [cytosol] + 5 H+ [cytosol] ⇌ 4 H+ [extracellular] + NAD+ [cytosol] + a ubiquinol [cytosol]
   Genes: (S_latissima_F_contig1757_4846_1) or (S_latissima_F_contig979_17511_1) or (S_latissima_F_contig274_8542_1) or (S_latissima_F_contig9_16780_1) or (S_latissima_F_contig1951_5687_1) or (S_latissima_F_contig278_8648_1) or (S_latissima_F_contig378_10733_1) or (S_latissima_F_contig49_12409_1) or (S_latissima_F_contig1126_1050_1) or (S_latissima_F_contig1892_5452_1) or (S_latissima_F_contig60_13820_1) or (S_latissima_F_contig889_16722_1) or (S_latissima_F_contig830_16195_1) or (S_latissima_F_contig304_9360_1) or (S_latissima_F_contig451_11940_1) or (S_latissima_F_contig1237_1817_1) or (S_latissima_F_contig28_8696_1) or (S_latissima_F_contig190_5492_1) or (S_latissima_F_contig2497_7825_1) or (S_latissima_F_contig37_10619_1) or (S_latissima_F_contig1132_1109_1) or (S_latissima_F_contig38_10782_1) or (S_latissima_F_contig1308_2332_1) or (S_latissima_F_contig197_5790_1) or (S_latissima_F_contig1155_1254_1) or (S_latissima_F_contig43_11599_1) or (S_latissima_F_contig1308_2340_1) or (S_latissima_F_contig451_11940_1 and S_latissima_F_contig49_12409_1 and S_latissima_F_contig38_10782_1) or (S_latissima_F_contig2188_6707_1) or (S_latissima_F_contig370_10636_1) or (S_latissima_F_contig1375_2790_1) or (S_latissima_F_contig1560_3888_1) or (S_latissima_F_contig167_4461_1)

3. NADH kinase (NADH-KINASE-RXN)
   NADH + ATP → H+ + NADPH + ADP  (cytosol)
   Genes: (S_latissima_F_contig1178_1403_1) or (S_latissima_F_contig713_14990_1)

4. NADPH:NAD+ oxidoreductase (B-specific) (PYRNUTRANSHYDROGEN-RXN)
   NAD+ + NADPH ⇌ NADH + NADP+  (cytosol)
   Genes: (S_latissima_F_contig1682_4495_1) or (S_latissima_F_contig864_16514_1) or (S_latissima_F_contig230_7160_1) or (S_latissima_F_contig623_14040_1) or (S_latissima_F_contig236_7372_1)

Genes: S_latissima_F_contig1178_1403_1, S_latissima_F_contig274_8543_1, S_latissima_F_contig850_16389_1, S_latissima_F_contig713_14990_1, S_latissima_F_contig337_10054_1, S_latissima_F_contig337_10053_1, S_latissima_F_contig783_15719_1, S_latissima_F_contig198_5837_1, S_latissima_F_contig256_8033_1, S_latissima_F_contig40_11115_1, S_latissima_F_contig1757_4846_1, S_latissima_F_contig979_17511_1, S_latissima_F_contig274_8542_1, S_latissima_F_contig9_16780_1, S_latissima_F_contig1951_5687_1, S_latissima_F_contig278_8648_1, S_latissima_F_contig378_10733_1, S_latissima_F_contig49_12409_1, S_latissima_F_contig1126_1050_1, S_latissima_F_contig1892_5452_1, S_latissima_F_contig60_13820_1, S_latissima_F_contig889_16722_1, S_latissima_F_contig830_16195_1, S_latissima_F_contig304_9360_1, S_latissima_F_contig451_11940_1, S_latissima_F_contig1237_1817_1, S_latissima_F_contig28_8696_1, S_latissima_F_contig190_5492_1, S_latissima_F_contig2497_7825_1, S_latissima_F_contig37_10619_1, S_latissima_F_contig1132_1109_1, S_latissima_F_contig38_10782_1, S_latissima_F_contig1308_2332_1, S_latissima_F_contig197_5790_1, S_latissima_F_contig1155_1254_1, S_latissima_F_contig43_11599_1, S_latissima_F_contig1308_2340_1, S_latissima_F_contig2188_6707_1, S_latissima_F_contig370_10636_1, S_latissima_F_contig1375_2790_1, S_latissima_F_contig1560_3888_1, S_latissima_F_contig167_4461_1, S_latissima_F_contig1682_4495_1, S_latissima_F_contig864_16514_1, S_latissima_F_contig230_7160_1, S_latissima_F_contig623_14040_1, S_latissima_F_contig236_7372_1